# Vitamin B6 metabolism - Nocardioides jishulii
KEGG pathway noi00750
Organism: Nocardioides jishulii (Prokaryotes > Bacteria > Actinomycetota > Nocardioides)
Genes are placed on KEGG's reference pathway by orthology. The organism may not use every step.
Class: Metabolism > Metabolism of cofactors and vitamins

Reactions:
- 2-Oxo-3-hydroxy-4-phosphobutanoate <=> O-Phospho-4-hydroxy-L-threonine. O-Phospho-4-hydroxy-L-threonine + 2-Oxoglutarate <=> 2-Oxo-3-hydroxy-4-phosphobutanoate + L-Glutamate (R05085, EC 2.6.1.52). Catalysed by phosphoserine aminotransferase: FCL41_14520.
- Pyridoxine phosphate => Pyridoxal phosphate. Pyridoxine phosphate + Oxygen <=> Hydrogen peroxide + Pyridoxal phosphate (R00278, EC 1.4.3.5). Catalysed by pyridoxamine 5'-phosphate oxidase: pdxH (FCL41_14490).
- D-Ribose 5-phosphate + D-Glyceraldehyde 3-phosphate + L-Glutamine => Pyridoxal phosphate. D-Ribose 5-phosphate + D-Glyceraldehyde 3-phosphate + L-Glutamine <=> Pyridoxal phosphate + L-Glutamate + 3 H2O + Orthophosphate (R10089, EC 4.3.3.6). Catalysed by pyridoxal 5'-phosphate synthase pdxS subunit: pdxS (FCL41_07740); pyridoxal 5'-phosphate synthase pdxT subunit: pdxT (FCL41_07750).
- O-Phospho-4-hydroxy-L-threonine => 4-Hydroxy-L-threonine. O-Phospho-4-hydroxy-L-threonine + H2O <=> 4-Hydroxy-L-threonine + Orthophosphate (R05086, EC 4.2.3.1). Catalysed by threonine synthase: FCL41_11415.
- Pyridoxal => Pyridoxal phosphate. ATP + Pyridoxal <=> ADP + Pyridoxal phosphate (R00174, EC 2.7.1.35). Catalysed by pyridoxine kinase: pdxY (FCL41_13750).
- Pyridoxine <=> Pyridoxal. Pyridoxine + Oxygen <=> Pyridoxal + Hydrogen peroxide (R01711, EC 1.4.3.5). Catalysed by pyridoxamine 5'-phosphate oxidase: pdxH.
- Pyridoxine => Pyridoxine phosphate. ATP + Pyridoxine <=> ADP + Pyridoxine phosphate (R01909, EC 2.7.1.35). Catalysed by pyridoxine kinase: pdxY.
- Pyridoxamine phosphate => Pyridoxal phosphate. Pyridoxamine phosphate + H2O + Oxygen <=> Pyridoxal phosphate + Ammonia + Hydrogen peroxide (R00277, EC 1.4.3.5). Catalysed by pyridoxamine 5'-phosphate oxidase: pdxH.
- Pyridoxamine <=> Pyridoxal. Pyridoxamine + H2O + Oxygen <=> Pyridoxal + Ammonia + Hydrogen peroxide (R01710, EC 1.4.3.5). Catalysed by pyridoxamine 5'-phosphate oxidase: pdxH.
- Pyridoxamine => Pyridoxamine phosphate. ATP + Pyridoxamine <=> ADP + Pyridoxamine phosphate (R02493, EC 2.7.1.35). Catalysed by pyridoxine kinase: pdxY.

Compounds on the reference map, across all species:
Pyridoxal phosphate; L-Glutamine; D-Ribose 5-phosphate; D-Glyceraldehyde 3-phosphate; Succinate semialdehyde; Pyridoxal; Glycolaldehyde; D-Erythrose 4-phosphate; Pyridoxine; Pyridoxamine; Pyridoxine phosphate; Pyridoxamine phosphate; 4-Pyridoxate; 4-Pyridoxolactone; 2-(Acetamidomethylene)succinate; 3-Hydroxy-2-methylpyridine-5-carboxylate; 4-Phospho-D-erythronate; 2-(Hydroxymethyl)-4-oxobutanoate; 3-Hydroxy-2-methylpyridine-4,5-dicarboxylate; 2-(Hydroxymethyl)-3-(acetamidomethylene)succinate; 3-Hydroxy-4-hydroxymethyl-2-methylpyridine-5-carboxylate; 2-Methyl-3-hydroxy-5-formylpyridine-4-carboxylate; Isopyridoxal; 5-Pyridoxolactone; 2-Oxo-3-hydroxy-4-phosphobutanoate; O-Phospho-4-hydroxy-L-threonine; 4-Hydroxy-L-threonine; 2-Amino-3-oxo-4-phosphonooxybutyrate; 3-Amino-2-oxopropyl phosphate

Modules complete in this genome:
- Pyridoxal phosphate biosynthesis, R5P + glyceraldehyde-3P + glutamine => pyridoxal-P (M00916)

Related pathways:
- Glycolysis / Gluconeogenesis; Pentose phosphate pathway; Glyoxylate and dicarboxylate metabolism; Butanoate metabolism; Thiamine metabolism
